Pathway: Valine, leucine and isoleucine degradation - Flavobacterium panici
KEGG pathway fpb00280
Organism: Flavobacterium panici (Prokaryotes > Bacteria > Bacteroidota > Flavobacterium)
Derived from the reference map by orthology, which does not show that the pathway is active here.
Class: Metabolism > Amino acid metabolism

[Propanoyl-CoA metabolism, propanoyl-CoA => succinyl-CoA (module M00741, partly present)]
Step 1: Propanoyl-CoA => (S)-Methylmalonyl-CoA. Reaction R01859. No gene is listed for this step.
Step 2: (S)-Methylmalonyl-CoA <=> (R)-Methylmalonyl-CoA. (R)-Methylmalonyl-CoA <=> (S)-Methylmalonyl-CoA (R02765, EC 5.1.99.1). Catalysed by methylmalonyl-CoA/ethylmalonyl-CoA epimerase: mce (NLJ00_03665).
Step 3: (R)-Methylmalonyl-CoA <=> Succinyl-CoA (R00833, EC 5.4.99.2). Catalysed by methylmalonyl-CoA mutase: NLJ00_00045, scpA (NLJ00_00055).

[Further reactions]
  L-Leucine <=> 4-Methyl-2-oxopentanoate. L-Leucine + 2-Oxoglutarate <=> 4-Methyl-2-oxopentanoate + L-Glutamate (R01090, EC 2.6.1.42). Catalysed by branched-chain amino acid aminotransferase: NLJ00_23410, NLJ00_00755.
  4-Methyl-2-oxopentanoate + Thiamin diphosphate => 3-Methyl-1-hydroxybutyl-ThPP. 4-Methyl-2-oxopentanoate + Thiamin diphosphate <=> 3-Methyl-1-hydroxybutyl-ThPP + CO2 (R07601, EC 1.2.4.4). Catalysed by 2-oxoisovalerate dehydrogenase E1 component: NLJ00_18565.
  3-Methyl-1-hydroxybutyl-ThPP + Enzyme N6-(lipoyl)lysine <=> [Dihydrolipoyllysine-residue (2-methylpropanoyl)transferase] S-(3-methylbutanoyl)dihydrolipoyllysine + Thiamin diphosphate (R07602, EC 1.2.4.4). Catalysed by 2-oxoisovalerate dehydrogenase E1 component: NLJ00_18565.
  Enzyme N6-(dihydrolipoyl)lysine => Enzyme N6-(lipoyl)lysine. Enzyme N6-(dihydrolipoyl)lysine + NAD+ <=> Enzyme N6-(lipoyl)lysine + NADH + H+ (R07618, EC 1.8.1.4). Catalysed by dihydrolipoyl dehydrogenase: lpdA (NLJ00_16015), lpdA (NLJ00_22895), lpdA (NLJ00_11550).
  3-Methylcrotonyl-CoA => 3-Methylglutaconyl-CoA. ATP + 3-Methylcrotonyl-CoA + HCO3- <=> ADP + Orthophosphate + 3-Methylglutaconyl-CoA (R04138, EC 6.4.1.4). Catalysed by 3-methylcrotonyl-CoA carboxylase beta subunit: NLJ00_13605.
  (S)-3-Hydroxy-3-methylglutaryl-CoA => Acetoacetate. (S)-3-Hydroxy-3-methylglutaryl-CoA <=> Acetyl-CoA + Acetoacetate (R01360, EC 4.1.3.4). Catalysed by hydroxymethylglutaryl-CoA lyase: NLJ00_11965.
  L-Leucine <=> 4-Methyl-2-oxopentanoate. L-Leucine + H2O + NAD+ <=> 4-Methyl-2-oxopentanoate + Ammonia + NADH + H+ (R01088, EC 1.4.1.9). Catalysed by leucine dehydrogenase: NLJ00_11910.
  3-Methyl-2-oxobutanoic acid + Thiamin diphosphate => 2-Methyl-1-hydroxypropyl-ThPP. 3-Methyl-2-oxobutanoic acid + Thiamin diphosphate <=> 2-Methyl-1-hydroxypropyl-ThPP + CO2 (R07599, EC 1.2.4.4). Catalysed by 2-oxoisovalerate dehydrogenase E1 component: NLJ00_18565.
  2-Methyl-1-hydroxypropyl-ThPP + Enzyme N6-(lipoyl)lysine <=> [Dihydrolipoyllysine-residue (2-methylpropanoyl)transferase] S-(2-methylpropanoyl)dihydrolipoyllysine + Thiamin diphosphate (R07600, EC 1.2.4.4). Catalysed by 2-oxoisovalerate dehydrogenase E1 component: NLJ00_18565.
  (S)-3-Methyl-2-oxopentanoic acid + Thiamin diphosphate => 2-Methyl-1-hydroxybutyl-ThPP. (S)-3-Methyl-2-oxopentanoic acid + Thiamin diphosphate <=> 2-Methyl-1-hydroxybutyl-ThPP + CO2 (R07603, EC 1.2.4.4). Catalysed by 2-oxoisovalerate dehydrogenase E1 component: NLJ00_18565.
  Enzyme N6-(lipoyl)lysine + 2-Methyl-1-hydroxybutyl-ThPP => [Dihydrolipoyllysine-residue (2-methylpropanoyl)transferase] S-(2-methylbutanoyl)dihydrolipoyllysine + Thiamin diphosphate. 2-Methyl-1-hydroxybutyl-ThPP + Enzyme N6-(lipoyl)lysine <=> [Dihydrolipoyllysine-residue (2-methylpropanoyl)transferase] S-(2-methylbutanoyl)dihydrolipoyllysine + Thiamin diphosphate (R07604, EC 1.2.4.4). Catalysed by 2-oxoisovalerate dehydrogenase E1 component: NLJ00_18565.
  2-Methylacetoacetyl-CoA => Propanoyl-CoA + Acetyl-CoA. Propanoyl-CoA + Acetyl-CoA <=> CoA + 2-Methylacetoacetyl-CoA (R00927, EC 2.3.1.16). Catalysed by acetyl-CoA acyltransferase: NLJ00_23335.
  Acetyl-CoA <=> Acetoacetyl-CoA. 2 Acetyl-CoA <=> CoA + Acetoacetyl-CoA (R00238, EC 2.3.1.16, 2.3.1.9). Catalysed by acetyl-CoA C-acetyltransferase: NLJ00_16335, NLJ00_22470; acetyl-CoA acyltransferase: NLJ00_23335.
  Acetyl-CoA + Acetoacetyl-CoA => (S)-3-Hydroxy-3-methylglutaryl-CoA. (S)-3-Hydroxy-3-methylglutaryl-CoA + CoA <=> Acetyl-CoA + H2O + Acetoacetyl-CoA (R01978, EC 2.3.3.10). Catalysed by hydroxymethylglutaryl-CoA synthase: NLJ00_03775.
  (S)-Methylmalonate semialdehyde => Methylmalonate. (S)-Methylmalonate semialdehyde + NAD+ + H2O <=> Methylmalonate + NADH + H+ (R03869, EC 1.2.1.3). Catalysed by aldehyde dehydrogenase (NAD+): NLJ00_23115.
  Acetoacetate <=> Acetoacetyl-CoA. Succinyl-CoA + Acetoacetate <=> Succinate + Acetoacetyl-CoA (R00410, EC 2.8.3.5). Catalysed by 3-oxoacid CoA-transferase subunit A: NLJ00_04930; 3-oxoacid CoA-transferase subunit B: NLJ00_04925.
  L-Valine <=> 3-Methyl-2-oxobutanoic acid. L-Valine + 2-Oxoglutarate <=> 3-Methyl-2-oxobutanoic acid + L-Glutamate (R01214, EC 2.6.1.42). Catalysed by branched-chain amino acid aminotransferase: NLJ00_23410, NLJ00_00755.
  L-Valine <=> 3-Methyl-2-oxobutanoic acid. L-Valine + H2O + NAD+ <=> 3-Methyl-2-oxobutanoic acid + Ammonia + NADH + H+ (R01434, EC 1.4.1.9). Catalysed by leucine dehydrogenase: NLJ00_11910.
  L-Isoleucine <=> (S)-3-Methyl-2-oxopentanoic acid. L-Isoleucine + 2-Oxoglutarate <=> (S)-3-Methyl-2-oxopentanoic acid + L-Glutamate (R02199, EC 2.6.1.42). Catalysed by branched-chain amino acid aminotransferase: NLJ00_23410, NLJ00_00755.
